Glutathione biosynthesis in Aliidiomarina iranensis

Class: Sulfur metabolism. Proteins placed by automatic annotation (unreviewed entries).

Sub-pathway: glutathione from L-cysteine and L-glutamate
Step 1 of 2: glutamate--cysteine ligase (EC 6.3.2.2). Genes: gshA (CWE08_09775, A0A432VSD3)
  L-cysteine + L-glutamate + ATP = gamma-L-glutamyl-L-cysteine + ADP + phosphate + H(+) [RHEA:13285]
Step 2 of 2: glutathione synthase (EC 6.3.2.3). Genes: gshB (CWE08_07980, A0A432VV56)
  gamma-L-glutamyl-L-cysteine + glycine + ATP = glutathione + ADP + phosphate + H(+) [RHEA:13557]
